EMBL GEMs Sulfitobacter noctilucicola NB 77: Exchange and demand reactions
Organism: Sulfitobacter noctilucicola NB 77
151 reactions.

Boundary reactions, extracellular space, both ways: D-Glucose; H2O; 2',3'-Cyclic AMP; 2',3'-Cyclic CMP; 2',3'-Cyclic GMP; 2',3'-Cyclic UMP; 2-Dehydro-D-gluconate; H+; 2-Phosphoglycolate; L-Leucine; 3'-AMP; 3'-cmp; 3'-GMP; 3'-UMP; 4-Hydroxybenzoate; L-Alanine; Chloride; L-alanine-D-glutamate-meso-2,6-diaminoheptanedioate-D-alanine; L-Arabinose; Acetaldehyde; Acetate; Phosphate; Adenosine; Ammonium; L-Asparagine; L-Cysteine; D-Alanine; Glycine; L-Threonine; Cys-Gly; Maltose; N-Acetyl-D-glucosamine(anhydrous)N-Acetylmuramic acid; Fe3+; L-Lysine; L-Aspartate; Arsenite; Arsenate; Potassium; L-Proline; Methanol; Butanol; Butanesulfonate; Benzoate; Calcium; Choline sulfate; Citrate; Magnesium; Mn2+; Co2+; Zinc; Succinate; Formate; Oxalate; CO2; Cu2+; Cu+; O2; L-Glutamate; Diacetyl; Decanoate (n-C10:0); D-Lactate; Dimethyl sulfide; Dimethyl sulfoxide; 1-deoxy-D-xylulose; Ethanolamine; Ethanol; H2; Fe2+; Enterochelin; Fe-enterobactin; Ferulate; D-Fructose; Fumarate; Sn-Glycero-3-phosphocholine; Sn-Glycero-3-phosphoethanolamine; Sn-Glycero-3-phospho-1-inositol; Glycerophosphoserine; D-Galactose; D-Galactonate; D Galactarate; D-Galactarate; Reduced glutathione; D-Glucuronate; Glycerol 3-phosphate; Glycine betaine; Glycerol 2-phosphate; Glycerol; Guanosine; Guanine; Hydrogen sulfide; L-Histidine; 4-Hydroxyphenylacetate; Hypoxanthine; Taurine; Isobutyrate; L-Isoleucine; Indole; Myo-Inositol; KDO(2)-lipid IV(A); Lactose; KDO(2)-lipid (A); L-Lyxose; Maltoheptaose; D-Mannose 1-phosphate; Two linked disacharide pentapeptide murein units (uncrosslinked, middle of chain); Two disacharide linked murein units, pentapeptide crosslinked tetrapeptide (A2pm->D-ala) (middle of chain); Three disacharide linked murein units (pentapeptide crosslinked tetrapeptide (A2pm->D-ala) tetrapeptide corsslinked tetrapeptide (A2pm->D-ala)) (middle of chain); Two disacharide linked murein units, tetrapeptide corsslinked tetrapeptide (A2pm->D-ala) (middle of chain); Three disacharide linked murein units (tetrapeptide crosslinked tetrapeptide (A2pm->D-ala) & tetrapeptide corsslinked tetrapeptide (A2pm->D-ala)) (middle of chain); Two linked disacharide pentapeptide and tetrapeptide murein units (uncrosslinked, middle of chain); Two linked disacharide tetrapeptide murein units (uncrosslinked, middle of chain); Two linked disacharide tetrapeptide and tripeptide murein units (uncrosslinked, middle of chain); Two linked disacharide pentapeptide and tripeptide murein units (uncrosslinked, middle of chain); Melibiose; L-Methionine; Molybdate; Methanesulfonate; NMN; Nitrite; Nitrate; Uridine; Undecaprenyl diphosphate galactose-rhamnose-mannose-abequose-acetyl; Octanoate (n-C8:0); Phenylacetic acid; L-Prolinylglycine; Putrescine; Pyruvate; Sulfate; L-Valine; Raffinose; Spermidine; D-Ribose; L-Rhamnose; Salmochelin-S4-Fe-III; Salmochelin-S4; D-Sorbitol; Sulfite; Sulfur; Thiamin; Toluene; Trehalose; Thiosulfate; Vanillate; Xanthine; D-Xylose.

Boundary reactions, cytosol, leaves the system: 2-Octaprenyl-6-hydroxyphenol; 5'-deoxyribose; Bis-molybdopterin guanine dinucleotide; Heme O; Lipoate (protein bound); Siroheme.